A KEGG organism pathway
Organism: Aeromonas dhakensis (Prokaryotes > Bacteria > other Gammaproteobacteria > Aeromonas)
Genes are placed on KEGG's reference pathway by orthology. The organism may not use every step.

Reactions
Benzoyl phosphate => Benzoate. Benzoyl phosphate + H2O <=> Benzoate + Orthophosphate (R01421, EC 3.6.1.7). Catalysed by acylphosphatase: CK627_14925.
Phenol => 4-Hydroxybenzoate. 4-Hydroxybenzoate <=> Phenol + CO2 (R01238, EC 4.1.1.61). Catalysed by flavin prenyltransferase: CK627_22185.
Benzamide => Benzoate. Benzamide + H2O <=> Benzoate + Ammonia (R05590, EC 3.5.1.4). Catalysed by amidase: CK627_07580.

This pathway is Aminobenzoate degradation - Aeromonas dhakensis.
KEGG pathway adh00627
Class: Metabolism > Xenobiotics biodegradation and metabolism
